# Biotin metabolism - Nitrosopumilus sp. K4
KEGG pathway nip00780
Organism: Nitrosopumilus sp. K4 (Prokaryotes > Archaea > Nitrososphaerota > Nitrosopumilus)
Genes are placed on KEGG's reference pathway by orthology. The organism may not use every step.
Class: Metabolism > Metabolism of cofactors and vitamins

[Biotin biosynthesis, pimeloyl-ACP/CoA => biotin (module M00123, partly present)]
Step 1: Pimeloyl-[acyl-carrier protein] => 8-Amino-7-oxononanoate. Reaction R10124. No gene is listed for this step.
Step 2: New starting compound: Pimeloyl-CoA => 8-Amino-7-oxononanoate. Reaction R03210. No gene is listed for this step.
Step 3: 8-Amino-7-oxononanoate => 7,8-Diaminononanoate. S-Adenosyl-L-methionine + 8-Amino-7-oxononanoate <=> S-Adenosyl-4-methylthio-2-oxobutanoate + 7,8-Diaminononanoate (R03231, EC 2.6.1.62). Catalysed by adenosylmethionine---8-amino-7-oxononanoate aminotransferase: bioA (NsoK4_03945).
Step 4: 7,8-Diaminononanoate => Dethiobiotin. ATP + 7,8-Diaminononanoate + CO2 <=> ADP + Orthophosphate + Dethiobiotin (R03182, EC 6.3.3.3). Catalysed by dethiobiotin synthetase: bioD (NsoK4_03950).
Step 5: Dethiobiotin => Biotin. Dethiobiotin + Sulfur donor + 2 S-Adenosyl-L-methionine + 2 e- + 2 H+ <=> Biotin + 2 L-Methionine + 2 5'-Deoxyadenosine (R01078, EC 2.8.1.6). Catalysed by biotin synthase: bioB (NsoK4_03940).

[Further reactions]
- 3-Ketoglutaryl-[acp] methyl ester => 3-Hydroxyglutaryl-[acp] methyl ester. 3-Ketoglutaryl-[acp] methyl ester + NADPH + H+ <=> 3-Hydroxyglutaryl-[acp] methyl ester + NADP+ (R10116, EC 1.1.1.100). Catalysed by 3-oxoacyl-[acyl-carrier protein] reductase: NsoK4_08270.
- 3-Ketopimeloyl-[acp] methyl ester => 3-Hydroxypimeloyl-[acp] methyl ester. 3-Ketopimeloyl-[acp] methyl ester + NADPH + H+ <=> 3-Hydroxypimeloyl-[acp] methyl ester + NADP+ (R10120, EC 1.1.1.100). Catalysed by 3-oxoacyl-[acyl-carrier protein] reductase: NsoK4_08270.
- 8-Amino-7-(carboxyamino)nonanoate => Dethiobiotin. 8-Amino-7-(carboxyamino)nonanoate + ATP <=> Dethiobiotin + ADP + Orthophosphate (R12934, EC 6.3.3.3). Catalysed by dethiobiotin synthetase: bioD.
- Biotin => Biotinyl-5'-AMP. ATP + Biotin <=> Diphosphate + Biotinyl-5'-AMP (R01074, EC 6.3.4.15). Catalysed by BirA family transcriptional regulator, biotin operon repressor / biotin---[acetyl-CoA-carboxylase] ligase: NsoK4_02870.
- Biotinyl-5'-AMP => Holo-[carboxylase]. Biotinyl-5'-AMP + Apo-[carboxylase] <=> AMP + Holo-[carboxylase] (R05145, EC 6.3.4.15). Catalysed by BirA family transcriptional regulator, biotin operon repressor / biotin---[acetyl-CoA-carboxylase] ligase: NsoK4_02870.
